Fam117b
Organism: Mus musculus (translated from human by orthology)
Identifier: Q3U3E2
Protein name: Protein FAM117B

Regulation collected from pathway and interaction resources:
Foxp3 (Forkhead box protein P3) regulates transcription of Fam117b [HTRIdb; PMID 20554955]
Binding partners, no direction known: Banp [HuRI, IntAct; PMID 31515488, 32296183]; Dynll1 [HINT, HuRI, IntAct; PMID 26496610, 33961781, 35271311, 32296183]; Dynll2 [HINT, HuRI, IntAct; PMID 33961781, 35271311, 32296183]; Keap1 [HINT, HuRI, IntAct; PMID 36719368, 25416956, 32296183]